# Novobiocin biosynthesis - Nitrospina watsonii
KEGG pathway nwt00401
Organism: Nitrospina watsonii (Prokaryotes > Bacteria > Nitrospinota > Nitrospina)
The steps and any description are KEGG's general ones. This genome's genes are matched to them by orthology.
Class: Metabolism > Biosynthesis of other secondary metabolites

[Reactions]
  L-Tyrosine <=> 3-(4-Hydroxyphenyl)pyruvate. L-Tyrosine + 2-Oxoglutarate <=> 3-(4-Hydroxyphenyl)pyruvate + L-Glutamate (R00734, EC 2.6.1.1). Catalysed by aspartate aminotransferase: aspC (NSPWAT_2842); aspartate aminotransferase: yhdR (NSPWAT_0361).
  Prephenate => 3-(4-Hydroxyphenyl)pyruvate. Prephenate + NAD+ <=> 3-(4-Hydroxyphenyl)pyruvate + CO2 + NADH + H+ (R01728, EC 1.3.1.12). Catalysed by cyclohexadieny/prephenate dehydrogenase: NSPWAT_2777.
